Organism: Geoalkalibacter ferrihydriticus DSM 17813. Proteins placed by automatic annotation (unreviewed entries).

Sub-pathway: UDP-alpha-D-glucuronate from UDP-alpha-D-glucose
Step 1 of 1: UDP-glucose 6-dehydrogenase (EC 1.1.1.22). Genes: GFER_10995 (A0A0C2HI83)
  UDP-alpha-D-glucose + 2 NAD(+) + H2O = UDP-alpha-D-glucuronate + 2 NADH + 3 H(+) [RHEA:23596]

Pathway: UDP-alpha-D-glucuronate biosynthesis (nucleotide-sugar biosynthesis) in Geoalkalibacter ferrihydriticus DSM 17813.
